Organism: Gryllotalpicola protaetiae. Proteins placed by automatic annotation (unreviewed entries).

Sub-pathway: isopentenyl diphosphate from 1-deoxy-D-xylulose 5-phosphate
Step 1 of 6: 1-deoxy-D-xylulose-5-phosphate reductoisomerase (EC 1.1.1.267). Genes: dxr (D7I44_13535, A0A387BPP3)
  2-C-methyl-D-erythritol 4-phosphate + NADP(+) = 1-deoxy-D-xylulose 5-phosphate + NADPH + H(+) [RHEA:13717]
Step 3 of 6: 4-(cytidine 5'-diphospho)-2-C-methyl-D-erythritol kinase (EC 2.7.1.148). Genes: ispE (D7I44_03495, A0A387BFA2)
  4-CDP-2-C-methyl-D-erythritol + ATP = 4-CDP-2-C-methyl-D-erythritol 2-phosphate + ADP + H(+) [RHEA:18437]
Step 4 of 6: 2-C-methyl-D-erythritol 2,4-cyclodiphosphate synthase (EC 4.6.1.12); 2-C-methyl-D-erythritol 4-phosphate cytidylyltransferase (EC 2.7.7.60). Genes: ispDF (D7I44_04415, A0A387BP98)
  4-CDP-2-C-methyl-D-erythritol 2-phosphate = 2-C-methyl-D-erythritol 2,4-cyclic diphosphate + CMP [RHEA:23864]
  2-C-methyl-D-erythritol 4-phosphate + CTP + H(+) = 4-CDP-2-C-methyl-D-erythritol + diphosphate [RHEA:13429]
Step 5 of 6: (E)-4-hydroxy-3-methylbut-2-enyl-diphosphate synthase (flavodoxin) (EC 1.17.7.3). Genes: ispG (D7I44_13550, A0A387BJZ5)
  (2E)-4-hydroxy-3-methylbut-2-enyl diphosphate + oxidized [flavodoxin] + H2O + 2 H(+) = 2-C-methyl-D-erythritol 2,4-cyclic diphosphate + reduced [flavodoxin] [RHEA:43604]
Step 6 of 6: 4-hydroxy-3-methylbut-2-enyl diphosphate reductase (EC 1.17.7.4). Genes: ispH (D7I44_02980, A0A387BWF4)
  dimethylallyl diphosphate + 2 oxidized [2Fe-2S]-[ferredoxin] + H2O = (2E)-4-hydroxy-3-methylbut-2-enyl diphosphate + 2 reduced [2Fe-2S]-[ferredoxin] + 2 H(+) [RHEA:24825]
  isopentenyl diphosphate + 2 oxidized [2Fe-2S]-[ferredoxin] + H2O = (2E)-4-hydroxy-3-methylbut-2-enyl diphosphate + 2 reduced [2Fe-2S]-[ferredoxin] + 2 H(+) [RHEA:24488]

Pathway: isopentenyl diphosphate biosynthesis via DXP pathway (isoprenoid biosynthesis) in Gryllotalpicola protaetiae.
